# Lysine degradation - Aestuarium zhoushanense
KEGG pathway rbz00310
Organism: Aestuarium zhoushanense (Prokaryotes > Bacteria > Alphaproteobacteria > Aestuarium)
Projected from a reference pathway through KEGG orthologs, so not all of it need apply to this organism.
Class: Metabolism > Amino acid metabolism

[Reactions]
- 5-Oxopentanoate <=> Glutarate. 5-Oxopentanoate + NAD+ + H2O <=> Glutarate + NADH + H+ (R02401, EC 1.2.1.20). Catalysed by succinate-semialdehyde dehydrogenase / glutarate-semialdehyde dehydrogenase: gabD (B9057_03985), gabD (B9057_10515), gabD (B9057_15690).
- Glutarate => Glutaryl-CoA. Glutarate + Succinyl-CoA <=> Glutaryl-CoA + Succinate (R13035, EC 2.8.3.-). Catalysed by glutaryl-CoA transferase: B9057_04370.
- Glutaryl-CoA => Crotonoyl-CoA. Glutaryl-CoA + Electron-transferring flavoprotein <=> Crotonoyl-CoA + Reduced electron-transferring flavoprotein + CO2 (R02488, EC 1.3.8.6). Catalysed by glutaryl-CoA dehydrogenase: B9057_04365.
- Crotonoyl-CoA => (S)-3-Hydroxybutanoyl-CoA. (S)-3-Hydroxybutanoyl-CoA <=> Crotonoyl-CoA + H2O (R03026, EC 4.2.1.17). Catalysed by 3-hydroxyacyl-CoA dehydrogenase / enoyl-CoA hydratase / 3-hydroxybutyryl-CoA epimerase: B9057_09450.
- (S)-3-Hydroxybutanoyl-CoA <=> Acetoacetyl-CoA. (S)-3-Hydroxybutanoyl-CoA + NAD+ <=> Acetoacetyl-CoA + NADH + H+ (R01975, EC 1.1.1.35). Catalysed by 3-hydroxyacyl-CoA dehydrogenase / enoyl-CoA hydratase / 3-hydroxybutyryl-CoA epimerase: B9057_09450.
- Acetoacetyl-CoA => Acetyl-CoA. 2 Acetyl-CoA <=> CoA + Acetoacetyl-CoA (R00238, EC 2.3.1.9). Catalysed by acetyl-CoA C-acetyltransferase: B9057_15230, B9057_11755, B9057_15515, B9057_12885, B9057_04180, B9057_09440.
- [Dihydrolipoyllysine-residue succinyltransferase] S-glutaryldihydrolipoyllysine => Glutaryl-CoA. Glutaryl-CoA + Enzyme N6-(dihydrolipoyl)lysine <=> CoA + [Dihydrolipoyllysine-residue succinyltransferase] S-glutaryldihydrolipoyllysine (R02571, EC 2.3.1.61). Catalysed by 2-oxoglutarate dehydrogenase E2 component (dihydrolipoamide succinyltransferase): B9057_02140.
- Enzyme N6-(dihydrolipoyl)lysine => Enzyme N6-(lipoyl)lysine. Enzyme N6-(dihydrolipoyl)lysine + NAD+ <=> Enzyme N6-(lipoyl)lysine + NADH + H+ (R07618, EC 1.8.1.4). Catalysed by dihydrolipoyl dehydrogenase: B9057_02130, B9057_08475.
- L-Lysine => N6-(L-1,3-Dicarboxypropyl)-L-lysine. N6-(L-1,3-Dicarboxypropyl)-L-lysine + NAD+ + H2O <=> L-Lysine + 2-Oxoglutarate + NADH + H+ (R00715, EC 1.5.1.7). Catalysed by saccharopine dehydrogenase (NAD+, L-lysine forming): B9057_12425.
- D-Lysine <=> 6-Amino-2-oxohexanoate. D-Lysine + 2-Oxo acid <=> 6-Amino-2-oxohexanoate + D-Amino acid (R02851, EC 2.6.1.21). Catalysed by D-alanine transaminase: B9057_11510.
- 4-Trimethylammoniobutanal => 4-Trimethylammoniobutanoate. 4-Trimethylammoniobutanal + NAD+ + H2O <=> 4-Trimethylammoniobutanoate + NADH + H+ (R03283, EC 1.2.1.3). Catalysed by aldehyde dehydrogenase (NAD+): B9057_00165, B9057_02520.
- 4-Trimethylammoniobutanoate => Carnitine. 4-Trimethylammoniobutanoate + 2-Oxoglutarate + Oxygen <=> Carnitine + Succinate + CO2 (R02397, EC 1.14.11.1). Catalysed by gamma-butyrobetaine dioxygenase: B9057_03290.
